Organism: Zobellella endophytica. Proteins placed by automatic annotation (unreviewed entries).

Member: anhydro-N-acetylmuramic acid kinase (EC 2.7.1.170). Genes: anmK (C7H85_11500, A0A2P7R4Y2)
  1,6-anhydro-N-acetyl-beta-muramate + ATP + H2O = N-acetyl-D-muramate 6-phosphate + ADP + H(+) [RHEA:24952]
Member: N-acetylmuramic acid 6-phosphate etherase (EC 4.2.1.126). Genes: murQ (C7H85_11495, A0A2P7R4Y0)
  N-acetyl-D-muramate 6-phosphate + H2O = N-acetyl-D-glucosamine 6-phosphate + (R)-lactate [RHEA:26410]

Pathway: 1,6-anhydro-N-acetylmuramate degradation (amino-sugar metabolism) in Zobellella endophytica.
